A KEGG organism pathway
Organism: Sorex araneus (European shrew) (Eukaryotes > Animals > Mammals > Eulipotyphla) (part 2 of 2)
Projected from a reference pathway through KEGG orthologs, so not all of it need apply to this organism.

Genes:
- COXFA4 (101544921): cytochrome c oxidase subunit NDUFA4 [K03948]
- NDUFA5 (101545904): NADH dehydrogenase [ubiquinone] 1 alpha subcomplex subunit 5 isoform X1 [K03949]
- 101554385: NADH dehydrogenase [ubiquinone] 1 alpha subcomplex subunit 5-like isoform X1 [K03949]
- NDUFA6 (101546024): NADH dehydrogenase [ubiquinone] 1 alpha subcomplex subunit 6 [K03950]
- 105943548: NADH dehydrogenase [ubiquinone] 1 alpha subcomplex subunit 6-like [K03950]
- NDUFA7 (101553539): LOW QUALITY PROTEIN: NADH dehydrogenase [ubiquinone] 1 alpha subcomplex subunit 7 [K03951]
- NDUFA8 (101550865): NADH dehydrogenase [ubiquinone] 1 alpha subcomplex subunit 8 [K03952]
- NDUFA9 (101542674): NADH dehydrogenase [ubiquinone] 1 alpha subcomplex subunit 9, mitochondrial [K03953]
- NDUFA10 (101544570): NADH dehydrogenase [ubiquinone] 1 alpha subcomplex subunit 10, mitochondrial [K03954]
- NDUFAB1 (101552611): acyl carrier protein, mitochondrial [K03955]
- NDUFA11 (101547468): NADH dehydrogenase [ubiquinone] 1 alpha subcomplex subunit 11-like [K03956]
- NDUFA11 (101549676): NADH dehydrogenase [ubiquinone] 1 alpha subcomplex subunit 11 [K03956]
- NDUFB1 (101548133): NADH dehydrogenase [ubiquinone] 1 beta subcomplex subunit 1 [K03957]
- NDUFB2 (101550944): NADH dehydrogenase [ubiquinone] 1 beta subcomplex subunit 2, mitochondrial [K03958]
- NDUFB3 (101542801): NADH dehydrogenase [ubiquinone] 1 beta subcomplex subunit 3 [K03959]
- NDUFB4 (101558498): NADH dehydrogenase [ubiquinone] 1 beta subcomplex subunit 4 [K03960]
- 101537479: LOW QUALITY PROTEIN: NADH dehydrogenase [ubiquinone] 1 beta subcomplex subunit 5, mitochondrial-like [K03961]
- NDUFB5 (101550923): NADH dehydrogenase [ubiquinone] 1 beta subcomplex subunit 5, mitochondrial [K03961]
- NDUFB6 (101542269): NADH dehydrogenase [ubiquinone] 1 beta subcomplex subunit 6 isoform X1 [K03962]
- NDUFB7 (101542877): NADH dehydrogenase [ubiquinone] 1 beta subcomplex subunit 7 [K03963]
- NDUFB8 (101544724): NADH dehydrogenase [ubiquinone] 1 beta subcomplex subunit 8, mitochondrial [K03964]
- NDUFB9 (101556879): NADH dehydrogenase [ubiquinone] 1 beta subcomplex subunit 9 [K03965]
- NDUFB10 (101544144): NADH dehydrogenase [ubiquinone] 1 beta subcomplex subunit 10 [K03966]
- NDUFC1 (101552172): NADH dehydrogenase [ubiquinone] 1 subunit C1, mitochondrial [K03967]
- NDUFC2 (101538589): NADH dehydrogenase [ubiquinone] 1 subunit C2 [K03968]
- CHRM1 (101541752): muscarinic acetylcholine receptor M1 [K04129]
- CHRM3 (101558918): muscarinic acetylcholine receptor M3 [K04131]
- CHRM5 (101543901): muscarinic acetylcholine receptor M5 [K04133]
- GPR37 (101547312): prosaposin receptor [K04243]
- PPP3CA (101555223): serine/threonine-protein phosphatase 2B catalytic subunit alpha isoform [K04348; EC 3.1.3.16]
- PPP3CB (101557366): serine/threonine-protein phosphatase 2B catalytic subunit beta isoform isoform X1 [K04348; EC 3.1.3.16]
- PPP3CC (101558512): serine/threonine-protein phosphatase 2B catalytic subunit gamma isoform [K04348; EC 3.1.3.16]
- BDNF (101553155): LOW QUALITY PROTEIN: brain-derived neurotrophic factor [K04355]
- BRAF (101550676): serine/threonine-protein kinase B-raf [K04365; EC 2.7.11.1]
- RAF1 (101545329): RAF proto-oncogene serine/threonine-protein kinase isoform X1 [K04366; EC 2.7.11.1]
- MAP2K1 (101550720): dual specificity mitogen-activated protein kinase kinase 1 [K04368; EC 2.7.12.2]
- MAP2K2 (101555057): dual specificity mitogen-activated protein kinase kinase 2 [K04369; EC 2.7.12.2]
- 101541587: mitogen-activated protein kinase 1-like [K04371; EC 2.7.11.24]
- MAPK1 (101545848): mitogen-activated protein kinase 1 isoform X1 [K04371; EC 2.7.11.24]
- MAPK3 (101559341): mitogen-activated protein kinase 3 isoform X1 [K04371; EC 2.7.11.24]
- ATF4 (101539159): cyclic AMP-dependent transcription factor ATF-4 [K04374]
- MAPT (101559083): microtubule-associated protein tau isoform X1 [K04380]
- IL1A (101548664): interleukin-1 alpha [K04383]
- AXIN2 (101542438): axin-2 [K04385]
- RAC1 (101557373): ras-related C3 botulinum toxin substrate 1 [K04392]
- CASP7 (101536946): caspase-7 [K04397; EC 3.4.22.60]
- CASP8 (101543078): caspase-8 [K04398; EC 3.4.22.61]
- CASP9 (101537803): caspase-9 [K04399; EC 3.4.22.62]
- MAP3K10 (101549242): mitogen-activated protein kinase kinase kinase 10 [K04418; EC 2.7.11.25]
- MAP3K5 (101547499): mitogen-activated protein kinase kinase kinase 5 [K04426; EC 2.7.11.25]
- MAP2K7 (101554595): dual specificity mitogen-activated protein kinase kinase 7 isoform X1 [K04431; EC 2.7.12.2]
- MAP2K3 (101555912): dual specificity mitogen-activated protein kinase kinase 3 isoform X1 [K04432; EC 2.7.12.2]
- MAP2K6 (101542881): dual specificity mitogen-activated protein kinase kinase 6 [K04433; EC 2.7.12.2]
- MAPK10 (101538553): mitogen-activated protein kinase 10 isoform X1 [K04440; EC 2.7.11.24]
- MAPK8 (101556063): mitogen-activated protein kinase 8 isoform X1 [K04440; EC 2.7.11.24]
- MAPK9 (101556557): mitogen-activated protein kinase 9 isoform X1 [K04440; EC 2.7.11.24]
- MAPK14 (101536977): mitogen-activated protein kinase 14 isoform X1 [K04441; EC 2.7.11.24]
- MAPK13 (101537598): mitogen-activated protein kinase 13 [K04441; EC 2.7.11.24]
- MAPK12 (101545321): mitogen-activated protein kinase 12 [K04441; EC 2.7.11.24]
- MAPK11 (101554044): mitogen-activated protein kinase 11 [K04441; EC 2.7.11.24]
- DDIT3 (101555958): DNA damage-inducible transcript 3 protein [K04452]
- PSEN1 (101541977): presenilin-1 isoform X1 [K04505; EC 3.4.23.-]
- CAMK2G (101542258): calcium/calmodulin-dependent protein kinase type II subunit gamma [K04515; EC 2.7.11.17]
- CAMK2A (101545625): calcium/calmodulin-dependent protein kinase type II subunit alpha isoform X1 [K04515; EC 2.7.11.17]
- CAMK2B (101549665): calcium/calmodulin-dependent protein kinase type II subunit beta isoform X1 [K04515; EC 2.7.11.17]
- CAMK2D (101549827): calcium/calmodulin-dependent protein kinase type II subunit delta isoform X1 [K04515; EC 2.7.11.17]
- IL1B (101550075): interleukin-1 beta [K04519]
- APP (101542803): amyloid beta A4 protein [K04520]
- PSEN2 (101538877): presenilin-2 isoform X2 [K04522; EC 3.4.23.-]
- HTT (101554954): huntingtin [K04533]
- 101545647: ubiquitin-conjugating enzyme E2 L3-like [K04552; EC 2.3.2.23]
- UBE2L6 (101552138): ubiquitin/ISG15-conjugating enzyme E2 L6 [K04553; EC 2.3.2.23]
- UBE2J2 (101552087): ubiquitin-conjugating enzyme E2 J2 [K04554; EC 2.3.2.23]
- UBE2G2 (101539485): ubiquitin-conjugating enzyme E2 G2 [K04555; EC 2.3.2.23]
- PRKN (101557307): E3 ubiquitin-protein ligase parkin [K04556; EC 2.3.2.31]
- SEPTIN5 (101553337): septin-5 [K04557]
- SNCAIP (101544350): synphilin-1 [K04558]
- HIP1 (101552143): huntingtin-interacting protein 1 [K04559]
- STX1A (101543347): syntaxin-1A [K04560]
- SOD1 (101540260): superoxide dismutase [Cu-Zn] [K04565; EC 1.15.1.1]
- CCS (101544825): copper chaperone for superoxide dismutase [K04569]
- 101542397: Bcl-2-like 1 (apoptosis regulator Bcl-X) [K04570]
- BCL2L1 (101558524): bcl-2-like protein 1 isoform X1 [K04570]
- NEFL (101543946): neurofilament light polypeptide [K04572]
- NEFM (101544207): neurofilament medium polypeptide isoform X1 [K04573]
- NEFH (101551412): neurofilament heavy polypeptide [K04574]
- ALS2 (101544120): amyotrophic lateral sclerosis 2 protein [K04575]
- GRM1 (101542044): metabotropic glutamate receptor 1 isoform X1 [K04603]
- GRM5 (101558999): metabotropic glutamate receptor 5 isoform X1 [K04604]
- GNAQ (101557809): guanine nucleotide-binding protein G(q) subunit alpha [K04634]
- IFT57 (101553150): intraflagellar transport protein 57 [K04638]
- DCTN1 (101543316): dynactin subunit 1 isoform X1 [K04648]
- BID (101546492): BH3-interacting domain death agonist [K04726]
- RELA (101543163): transcription factor p65 [K04735]
- 105942814: caspase-12-like [K04741; EC 3.4.22.-]
- CHRNA7 (101546321): nicotinic acetylcholine receptor alpha-7 [K04809]
- CACNA1B (101553272): voltage-dependent N-type calcium channel subunit alpha-1B [K04849]
- CACNA1C (101557862): voltage-dependent L-type calcium channel subunit alpha-1C isoform X3 [K04850]
- CACNA1D (101546311): voltage-dependent L-type calcium channel subunit alpha-1D isoform X1 [K04851]
- CACNA1F (101548753): voltage-dependent L-type calcium channel subunit alpha-1F isoform X1 [K04853]
- CACNA1S (101543389): voltage-dependent L-type calcium channel subunit alpha-1S [K04857]
- ITPR1 (101556467): inositol 1,4,5-trisphosphate receptor type 1 isoform X1 [K04958]
- ITPR2 (101556630): inositol 1,4,5-trisphosphate receptor type 2 [K04959]
- ITPR3 (101555935): inositol 1,4,5-trisphosphate receptor type 3 [K04960]
- RYR1 (101550906): ryanodine receptor 1 [K04961]
- RYR2 (101554880): ryanodine receptor 2 [K04962]
- RYR3 (101544164): ryanodine receptor 3 isoform X1 [K04963]
- TRPC3 (101554384): transient receptor potential cation channel subfamily C member 3 [K04966]
- SLC6A3 (101548982): solute carrier family 6 (neurotransmitter transporter, dopamine) member 3 [K05036]
- GRIA1 (101553613): glutamate receptor 1 [K05197]
- GRIA2 (101537905): glutamate receptor 2 isoform X1 [K05198]
- GRIA3 (101548384): glutamate receptor 3 isoform X1 [K05199]
- GRIA4 (101543100): glutamate receptor 4 isoform X1 [K05200]
- GRIN1 (101558347): glutamate receptor ionotropic, NMDA 1 [K05208]
- GRIN2A (101552794): glutamate receptor ionotropic, NMDA 2A isoform X1 [K05209]
- GRIN2B (101542767): glutamate receptor ionotropic, NMDA 2B [K05210]
- GRIN2C (101541195): glutamate receptor ionotropic, NMDA 2C [K05211]
- GRIN2D (101557019): glutamate receptor ionotropic, NMDA 2D [K05212]
- IL6 (101540363): interleukin-6 [K05405]
- TBK1 (101542553): serine/threonine-protein kinase TBK1 isoform X2 [K05410; EC 2.7.11.10]
- CSF1 (101547814): macrophage colony-stimulating factor 1 isoform X1 [K05453]
- UCHL1 (101555197): ubiquitin carboxyl-terminal hydrolase isozyme L1 [K05611; EC 3.4.19.12]
- PRNP (101550687): major prion protein [K05634]
- PARK7 (101546456): protein deglycase DJ-1 [K05687; EC 3.5.1.124]
- PINK1 (101547033): serine/threonine-protein kinase PINK1, mitochondrial [K05688; EC 2.7.11.1]
- ATP2A3 (101554459): sarcoplasmic/endoplasmic reticulum calcium ATPase 3 [K05853; EC 7.2.2.10]
- ATP2A1 (101556286): sarcoplasmic/endoplasmic reticulum calcium ATPase 1 isoform X1 [K05853; EC 7.2.2.10]
- ATP2A2 (101557445): sarcoplasmic/endoplasmic reticulum calcium ATPase 2 isoform X2 [K05853; EC 7.2.2.10]
- PLCB4 (101546811): 1-phosphatidylinositol 4,5-bisphosphate phosphodiesterase beta-4 isoform X1 [K05858; EC 3.1.4.11]
- PLCB1 (101547690): 1-phosphatidylinositol 4,5-bisphosphate phosphodiesterase beta-1 isoform X1 [K05858; EC 3.1.4.11]
- PLCB2 (101551223): 1-phosphatidylinositol 4,5-bisphosphate phosphodiesterase beta-2 [K05858; EC 3.1.4.11]
- PLCB3 (101559179): 1-phosphatidylinositol 4,5-bisphosphate phosphodiesterase beta-3 [K05858; EC 3.1.4.11]
- VDAC1 (101557440): voltage-dependent anion-selective channel protein 1 [K05862]
- SLC25A4 (101538265): ADP/ATP translocase 1 [K05863]
- SLC25A6 (101543714): solute carrier family 25 (mitochondrial adenine nucleotide translocator), member 4/5/6/31 [K05863]
- SLC25A5 (101553449): ADP/ATP translocase 2 [K05863]
- SLC25A31 (101554026): ADP/ATP translocase 4 [K05863]
- PPID (101536837): peptidyl-prolyl isomerase D [K05864; EC 5.2.1.8]
- MFN2 (101551291): mitofusin-2 [K06030; EC 3.6.5.-]
- PPP3R2 (101541742): calcineurin subunit B type 2 [K06268]
- PPP3R1 (101556800): calcineurin subunit B type 1 [K06268]
- ADRM1 (101540957): 26S proteasome regulatory subunit N13 [K06691]
- PSMD9 (101555120): 26S proteasome regulatory subunit N4 [K06693]
- MTOR (101554656): LOW QUALITY PROTEIN: serine/threonine-protein kinase mTOR [K07203; EC 2.7.11.1]
- TUBAL3 (101544771): tubulin alpha chain-like 3 [K07374]
- 101548554: tubulin alpha-8 chain-like [K07374]
- 101548571: tubulin alpha-3 chain-like [K07374]
- TUBA3E (101548830): tubulin alpha-3E chain isoform X2 [K07374]
- 101550396: tubulin alpha-1A chain-like [K07374]
- TUBA8 (101551513): tubulin alpha-8 chain [K07374]
- TUBA4A (101551689): tubulin alpha-4A chain [K07374]
- 101552730: tubulin alpha-1C chain-like [K07374]
- TUBA1C (101554508): tubulin alpha-1C chain [K07374]
- TUBA1B (101554774): tubulin alpha-1B chain isoform X2 [K07374]
- 105942847: LOW QUALITY PROTEIN: uncharacterized protein LOC105942847 [K07374]
- TUBB2B (101537945): tubulin beta-2B chain isoform X1 [K07375]
- TUBB6 (101538830): tubulin beta-6 chain [K07375]
- 101541131: tubulin beta chain-like isoform X1 [K07375]
- TUBB1 (101546764): tubulin beta-1 chain [K07375]
- TUBB3 (101547010): tubulin beta-3 chain isoform X3 [K07375]
- TUBB4A (101547729): tubulin beta-4A chain isoform X2 [K07375]
- TUBB4B (101548768): tubulin beta chain isoform X1 [K07375]
- 101551364: tubulin beta chain [K07375]
- PRPH (101554249): LOW QUALITY PROTEIN: peripherin [K07607]
- KRAS (101557531): GTPase KRas isoform X1 [K07827]
- NRAS (101559343): GTPase NRas [K07828]
- 101542292: ras-related protein ORAB-1-like [K07874]
- RAB1A (101551751): ras-related protein Rab-1A isoform X1 [K07874]
- RAB5A (101546359): ras-related protein Rab-5A isoform X1 [K07887]
- RAB8A (101545437): ras-related protein Rab-8A [K07901]
- 101538243: ras-related protein Rab-39B-like [K07925]
- RAB39B (101558231): ras-related protein Rab-39B [K07925]
- ULK2 (101538230): serine/threonine-protein kinase ULK2 [K08269; EC 2.7.11.1]
- ATG13 (101545799): autophagy-related protein 13 isoform X1 [K08331]
- PIK3R4 (101543009): phosphoinositide 3-kinase regulatory subunit 4 [K08333; EC 2.7.11.1]
- BECN2 (101556389): beclin-2 [K08334]
- BECN1 (101557880): beclin-1 [K08334]
- HTRA2 (101537740): serine protease HTRA2, mitochondrial [K08669; EC 3.4.21.108]
- HSD17B10 (101554831): 3-hydroxyacyl-CoA dehydrogenase type-2 isoform X1 [K08683; EC 1.1.1.35, 1.1.1.178]
- 101538879: cytochrome c [K08738]
- 101543860: cytochrome c [K08738]
- 101549686: cytochrome c [K08738]
- 101558408: cytochrome c [K08738]
- LRRK2 (101546557): leucine-rich repeat serine/threonine-protein kinase 2 [K08844; EC 2.7.11.1]
- ARAF (101554406): serine/threonine-protein kinase A-Raf [K08845; EC 2.7.11.1]
- ERN1 (101546144): serine/threonine-protein kinase/endoribonuclease IRE1 [K08852; EC 2.7.11.1, 3.1.26.-]
- EIF2AK3 (101552290): eukaryotic translation initiation factor 2-alpha kinase 3 [K08860; EC 2.7.11.1]
- 101541416: casein kinase 1, alpha [K08957; EC 2.7.11.1]
- CSNK1A1 (101543859): casein kinase 1, alpha [K08957; EC 2.7.11.1]
- 101552246: casein kinase 1, alpha [K08957; EC 2.7.11.1]
- CSNK1E (101545417): casein kinase 1, epsilon [K08960; EC 2.7.11.1]
- XBP1 (101550010): LOW QUALITY PROTEIN: X-box-binding protein 1 [K09027]
- ATF6 (101552652): cyclic AMP-dependent transcription factor ATF-6 alpha [K09054]
- TRAP1 (101552261): TNF receptor-associated protein 1 [K09488]
- HSPA5 (101546566): 78 kDa glucose-regulated protein [K09490; EC 5.6.1.10]
- PPIF (101538826): peptidyl-prolyl cis-trans isomerase F, mitochondrial [K09565; EC 5.2.1.8]
- KIF5C (101539289): kinesin heavy chain isoform 5C [K10396; EC 5.6.1.3]
- KIF5B (101552000): kinesin-1 heavy chain isoform X2 [K10396; EC 5.6.1.3]
- KIF5A (101556227): kinesin heavy chain isoform 5A [K10396; EC 5.6.1.3]
- KLC3 (101539328): kinesin light chain 3 [K10407]
- KLC1 (101541325): kinesin light chain 1 [K10407]
- KLC4 (101545134): kinesin light chain 4 isoform X1 [K10407]
- KLC2 (101547360): kinesin light chain 2 [K10407]
- DNAH7 (101536811): dynein heavy chain 7, axonemal [K10408]
- DNAH10 (101538811): dynein heavy chain 10, axonemal [K10408]
- DNAH17 (101540004): dynein heavy chain 17, axonemal [K10408]
- DNAH2 (101540719): dynein heavy chain 2, axonemal [K10408]
- DNAH14 (101543639): LOW QUALITY PROTEIN: dynein heavy chain 14, axonemal [K10408]
- DNAH11 (101545471): dynein heavy chain 11, axonemal [K10408]
- DNAH6 (101546217): dynein heavy chain 6, axonemal [K10408]
- DNAH12 (101546656): dynein heavy chain 12, axonemal [K10408]
- DNAH3 (101548110): LOW QUALITY PROTEIN: dynein heavy chain 3, axonemal [K10408]
- DNAH8 (101548533): dynein heavy chain 8, axonemal [K10408]
- DNAH9 (101550927): dynein heavy chain 9, axonemal [K10408]
- DNAH1 (101551411): dynein heavy chain 1, axonemal [K10408]
- DNAH5 (101554918): dynein heavy chain 5, axonemal [K10408]
- DNAI1 (101538143): dynein intermediate chain 1, axonemal [K10409]
- DNALI1 (101554762): axonemal dynein light intermediate polypeptide 1 [K10410]
- DNAL1 (101540400): dynein light chain 1, axonemal [K10411]
- DNAL4 (101537560): dynein light chain 4, axonemal [K10412]
- DCTN2 (101556587): dynactin subunit 2 isoform X1 [K10424]
- DCTN3 (101546242): dynactin subunit 3 isoform X1 [K10425]
- DCTN4 (101547107): dynactin subunit 4 isoform X1 [K10426]
- DCTN5 (101547132): dynactin subunit 5 [K10427]
- DCTN6 (101551025): dynactin subunit 6 [K10428]
- MAP1LC3B (101543261): microtubule-associated proteins 1A/1B light chain 3B [K10435]
- MAP1LC3A (101548940): microtubule-associated proteins 1A/1B light chain 3A [K10435]
- UBE2G1 (101553409): ubiquitin-conjugating enzyme E2 G1 [K10575; EC 2.3.2.23]
- UBE2J1 (101544505): ubiquitin-conjugating enzyme E2 J1 [K10578; EC 2.3.2.23]
- UBA7 (101557276): LOW QUALITY PROTEIN: ubiquitin-like modifier-activating enzyme 7 [K10698; EC 6.2.1.45]
- 101536865: LOW QUALITY PROTEIN: vesicle-associated membrane protein-associated protein B-like [K10707]
- VAPB (101543073): vesicle-associated membrane protein-associated protein B/C [K10707]
- DNAI2 (101556503): dynein intermediate chain 2, axonemal [K11143]
- NDUFB11 (101546564): NADH dehydrogenase [ubiquinone] 1 beta subcomplex subunit 11, mitochondrial [K11351]
- NDUFA12 (101546611): NADH dehydrogenase [ubiquinone] 1 alpha subcomplex subunit 12 [K11352]
- NDUFA13 (101558634): LOW QUALITY PROTEIN: NADH dehydrogenase [ubiquinone] 1 alpha subcomplex subunit 13 [K11353]
- TOMM40 (101541778): mitochondrial import receptor subunit TOM40 [K11518]
- TOMM40L (101558440): mitochondrial import receptor subunit TOM40 [K11518]
- DERL1 (101559225): Derlin-1 [K11519]
- CDK5R1 (101543896): cyclin-dependent kinase 5 activator 1 [K11716]
- DLG4 (101544407): disks large homolog 4 isoform X2 [K11828]
- ATXN3 (101555282): ataxin-3 [K11863; EC 3.4.22.-]
- PTGS2 (101543763): prostaglandin G/H synthase 2 [K11987; EC 1.14.99.1]
- CHMP2B (101545311): charged multivesicular body protein 2b [K12192]
- TANK (101538094): TRAF family member-associated NF-kappa-B activator [K12650]
- FUS (101546135): RNA-binding protein FUS [K13098]
- NOS1 (101559239): nitric oxide synthase, brain [K13240; EC 1.14.13.39]
- NOS2 (101548820): nitric oxide synthase, inducible [K13241; EC 1.14.13.39]
- VCP (101548352): transitional endoplasmic reticulum ATPase [K13525]
- BAK1 (101538133): bcl-2 homologous antagonist/killer [K14021]
- SQSTM1 (101556281): sequestosome-1 [K14381]
- VDAC2 (101553627): voltage-dependent anion-selective channel protein 2 isoform X1 [K15040]
- VDAC3 (101539505): voltage-dependent anion-selective channel protein 3 isoform X1 [K15041]
- PDYN (101556543): proenkephalin B (prodynorphin) [K15840]
- ACTR1B (101540037): beta-centractin [K16575]
- ACTR1A (101558361): alpha-centractin [K16575]
- ACTR10 (101547546): actin-related protein 10 [K16576]
- RB1CC1 (101542912): RB1-inducible coiled-coil protein 1 isoform X1 [K17589]
- ZFYVE1 (101542681): zinc finger FYVE domain-containing protein 1 isoform X1 [K17603]
- ATG14 (101543712): beclin 1-associated autophagy-related key regulator [K17889]
- ATG2B (101540253): autophagy-related protein 2 homolog B [K17906]
- ATG2A (101555051): autophagy-related protein 2 homolog A [K17906]
- 101536838: WD repeat domain phosphoinositide-interacting protein 2-like [K17908]
- WIPI2 (101538208): WD repeat domain phosphoinositide-interacting protein 2 [K17908]
- AMBRA1 (101544558): activating molecule in BECN1-regulated autophagy protein 1 isoform X1 [K17985]
- SPG11 (101543997): spatacsin [K19026]
- PRKCB (101547658): protein kinase C beta type isoform X2 [K19662; EC 2.7.11.13]
- PRKCG (101539279): protein kinase C gamma type isoform X1 [K19663; EC 2.7.11.13]
- AGER (101545016): advanced glycosylation end product-specific receptor isoform X3 [K19722]
- ATG101 (101542100): autophagy-related protein 101 [K19730]
- OPTN (101557954): optineurin [K19946]
- SIGMAR1 (101546504): sigma non-opioid intracellular receptor [K20719]
- MCU (101544899): calcium uniporter protein, mitochondrial [K20858]
- NRBF2 (101539186): nuclear receptor-binding factor 2 isoform X1 [K21246]
- MFN1 (101556326): mitofusin 1 [K21356; EC 3.6.5.-]
- ULK1 (101550164): serine/threonine-protein kinase ULK1 [K21357; EC 2.7.11.1]
- CYBB (101542682): cytochrome b-245 heavy chain isoform X1 [K21421; EC 1.-.-.-]
- NOX4 (101558724): NADPH oxidase 4 [K21423; EC 1.6.3.-]
- FIG4 (101558856): polyphosphoinositide phosphatase [K22913; EC 3.1.3.-]
- TARDBP (101549888): TAR DNA-binding protein 43 [K23600]
- C9orf72 (101540685): protein C9orf72 homolog [K23609]
- WDR41 (101539876): WD repeat-containing protein 41 [K23610]
- SMCR8 (101538737): smith-Magenis syndrome chromosomal region candidate gene 8 protein [K23611]
- ATXN1L (101541392): ataxin-1 [K23616]
- ATXN2 (101537383): ataxin-2 [K23625]
- ATXN2L (101557277): ataxin-2 [K23625]
- SPTBN2 (101546498): spectrin beta chain, non-erythrocytic 2 [K23932]

The pathway described above: Pathways of neurodegeneration - multiple diseases - Sorex araneus (European shrew)
KEGG pathway sara05022
